Organism: Rattus norvegicus (translated from human by orthology)

Regulation collected from pathway and interaction resources:
- Binding partners, no direction known: Mt1 [HPRD, SPIKE; PMID 15541360, 17145710]; Mt1f [HPRD, SPIKE; PMID 15541360, 17145710]; Mt2 [HPRD, SPIKE; PMID 15541360, 17145710]

Target: A6KQ84
Identifier: A6KQ84